Organism: Algibacter luteus. Proteins placed by automatic annotation (unreviewed entries).

Sub-pathway: iminoaspartate from L-aspartate (oxidase route)
Step 1 of 1: L-aspartate oxidase (EC 1.4.3.16). Genes: SAMN05216261_1685 (A0A1M6DPU0)
  L-aspartate + O2 = iminosuccinate + H2O2 [RHEA:25876]

Sub-pathway: quinolinate from L-kynurenine
Step 1 of 3: kynurenine 3-monooxygenase (EC 1.14.13.9). Genes: kmo (SAMN05216261_2702, A0A1M6GAX5)
  L-kynurenine + NADPH + O2 + H(+) = 3-hydroxy-L-kynurenine + NADP(+) + H2O [RHEA:20545]
Step 2 of 3: kynureninase (EC 3.7.1.3). Genes: kynU (SAMN05216261_2703, A0A1M6GAR5)
  L-kynurenine + H2O = anthranilate + L-alanine + H(+) [RHEA:16813]
  3-hydroxy-L-kynurenine + H2O = 3-hydroxyanthranilate + L-alanine + H(+) [RHEA:25143]
Step 3 of 3: 3-hydroxyanthranilate 3,4-dioxygenase (EC 1.13.11.6). Genes: nbaC (SAMN05216261_2696, A0A1M6GAF6)
  3-hydroxyanthranilate + O2 = (2Z,4Z)-2-amino-3-carboxymuconate 6-semialdehyde [RHEA:17953]

Sub-pathway: quinolinate from iminoaspartate
Step 1 of 1: quinolinate synthase (EC 2.5.1.72). Genes: nadA (SAMN05216261_1684, A0A1M6DQ20)
  iminosuccinate + dihydroxyacetone phosphate = quinolinate + phosphate + 2 H2O + H(+) [RHEA:25888]

Sub-pathway: nicotinate D-ribonucleotide from quinolinate
Step 1 of 1: nicotinate-nucleotide diphosphorylase (carboxylating) (EC 2.4.2.19). Genes: SAMN05216261_2751 (A0A1M6GGE1)
  nicotinate beta-D-ribonucleotide + CO2 + diphosphate = quinolinate + 5-phospho-alpha-D-ribose 1-diphosphate + 2 H(+) [RHEA:12733]

Sub-pathway: deamido-NAD(+) from nicotinate D-ribonucleotide
Step 1 of 1: nicotinate-nucleotide adenylyltransferase (EC 2.7.7.18). Genes: nadD (SAMN05216261_1636, A0A1M6DM22)
  nicotinate beta-D-ribonucleotide + ATP + H(+) = deamido-NAD(+) + diphosphate [RHEA:22860]

Sub-pathway: NAD(+) from deamido-NAD(+) (ammonia route)
Step 1 of 1: NAD(+) synthase (EC 6.3.1.5). Genes: SAMN05216261_2324 (A0A1M6FCZ6)
  deamido-NAD(+) + NH4(+) + ATP = AMP + diphosphate + NAD(+) + H(+) [RHEA:21188]

Pathway: NAD(+) biosynthesis (cofactor biosynthesis) in Algibacter luteus.
